Organism: Streptomyces olivochromogenes. Proteins placed by automatic annotation (unreviewed entries).

Sub-pathway: acetoacetate and fumarate from L-phenylalanine
Step 4 of 6: homogentisate 1,2-dioxygenase (EC 1.13.11.5). Genes: hmgA (SO3561_04212, A0A250VF44)
  homogentisate + O2 = 4-maleylacetoacetate + H(+) [RHEA:15449]

Not placed at a step:
Other members. Genes: SO3561_03974 (A0A250VE37)

Pathway: L-phenylalanine degradation (amino-acid degradation) in Streptomyces olivochromogenes.
